Valine, leucine and isoleucine degradation in unclassified Prevotella (metagenomic species pangenome msp_0339)
Subsystem of Gut microbiome atlas model msp_0339, a genome-scale metabolic model of unclassified Prevotella (metagenomic species pangenome msp_0339). It holds 6 reactions.
The model file names no subsystems; reactions are grouped by the subsystem or pathway that their identifiers have in BiGG, VMH, KEGG or MetaCyc, so a group may be only a fragment of its pathway.

reaction | equation | compartment | EC | gene rule | PMID
rxn00806: L-Leucine:2-oxoglutarate aminotransferase | 2-Oxoglutarate + L-Leucine ⇌ L-Glutamate + 4MOP | cytosol | 2.6.1.42, 2.6.1.6, 2.6.1.67 | - | -
rxn00903: L-Valine:2-oxoglutarate aminotransferase | 2-Oxoglutarate + L-Valine ⇌ L-Glutamate + 3-Methyl-2-oxobutanoate | cytosol | 2.6.1.42, 2.6.1.6 | - | -
rxn01575: L-Isoleucine:2-oxoglutarate aminotransferase | 2-Oxoglutarate + L-Isoleucine ⇌ L-Glutamate + 3MOP | cytosol | 2.6.1.42 | - | -
rxn01355: Propanoyl-CoA:carbon-dioxide ligase (ADP-forming) | ATP + Propionyl-CoA + H2CO3 → ADP + Phosphate + H+ + D-methylmalonyl-CoA | cytosol | 6.4.1.3 | - | -
rxn01996: (R)-2-Methyl-3-oxopropanoyl-CoA 2-epimerase | L-methylmalonyl-CoA ⇌ D-methylmalonyl-CoA | cytosol | 5.1.99.1 | - | -
rxn02866: 3-Methylbutanoyl-CoA:(acceptor) 2,3-oxidoreductase | FADH2 + Dimethylacryloyl-CoA → FAD + Isovaleryl-CoA | cytosol | 1.3.99.3, 1.3.99.10 | - | -